5-phospho-alpha-D-ribose 1-diphosphate biosynthesis in Lachnospira eligens ATCC 27750

Class: Metabolic intermediate biosynthesis. Proteins placed by automatic annotation (unreviewed entries).

Member: phosphopentomutase (EC 5.4.2.7). Genes: deoB (EUBELI_01113, C4Z0K0)
  alpha-D-ribose 1-phosphate = D-ribose 5-phosphate [RHEA:18793]
  2-deoxy-alpha-D-ribose 1-phosphate = 2-deoxy-D-ribose 5-phosphate [RHEA:27658]
